Coenzyme metabolism > tetrahydrofolate metabolism > pterin biosynthesis > dihydroneopterin aldolase
Cenchrus purpureus, MapMan bin assignment (PLAZA 5.0)

Identifier: 7.5.2.3
Parent bin: Coenzyme metabolism > tetrahydrofolate metabolism > pterin biosynthesis

Genes assigned to this bin (5):
GWHGAORA048590, GWHGAORA037281, GWHGAORA007243, GWHGAORA012330, GWHGAORA012200
